# Nucleotide metabolism > pyrimidines > de novo biosynthesis > aspartate transcarbamoylase (ATC)

Organism: Lotus japonicus
Source: MapMan bin assignment (MapMan store resource 543)

Genes assigned to this bin (1):
- lotjagi1g1v0025700

Identifier: 6.2.1.2
Parent bin: Nucleotide metabolism > pyrimidines > de novo biosynthesis
